MapMan bin: RNA processing > organelle machinery > RNA modification > C-to-U RNA editing > PPR-type RNA editing factor activities > RNA editing factor (OTP71)
Species: Cenchrus purpureus
Database: MapMan bin assignment (PLAZA 5.0)
Identifier: 16.11.3.3.4.27
Parent bin: RNA processing > organelle machinery > RNA modification > C-to-U RNA editing > PPR-type RNA editing factor activities

Genes assigned to this bin (2):
- GWHGAORA032727
- GWHGAORA043612
